# Nitrogen metabolism - Streptomyces collinus
KEGG pathway sci00910
Organism: Streptomyces collinus (Prokaryotes > Bacteria > Actinomycetota > Streptomyces)
Genes are placed on KEGG's reference pathway by orthology. The organism may not use every step.
Only part of this genome's gene assignments is listed here.
Class: Metabolism > Energy metabolism

The biological process of the nitrogen cycle is a complex interplay among different microorganisms catalyzing different reactions, where nitrogen is found in various oxidation states ranging from +5 in nitrate to -3 in ammonia. The core nitrogen cycle involves four reduction pathways and two oxidation pathways. Nitrogen fixation is the process of reducing atmospheric molecular nitrogen to ammonia, a biologically useful reduced form incorporated into amino acids and other vital compounds. The ability of fixing atmospheric nitrogen by the nitrogenase enzyme complex is present in restricted prokaryotes (diazotrophs). The other reduction pathways are assimilatory nitrate reduction and dissimilatory nitrate reduction both for conversion to ammonia, and denitrification. Denitrification is a respiration in which nitrate or nitrite is reduced as a terminal electron acceptor under low oxygen or anoxic conditions, producing gaseous nitrogen compounds (N2, NO and N2O) to the atmosphere. The two oxidation pathways are nitrification and anaerobic ammonium oxidation (anammox). Nitrification is the oxidation of ammonia (NH3) with oxygen into nitrite followed by the oxidation of nitrite into nitrate. The first step is performed by ammonia-oxidizing microorganisms (e.g., Nitrosomonas and Nitrosococcus) and the second step by nitrite-oxidizing microorganisms (e.g., Nitrobacter). Anammox is a biochemical process of oxidizing ammonium (NH4+) into dinitrogen gas (N2) using nitrite as an electron acceptor. It occurs in the anammoxosome, a membrane bound compartment inside the cytoplasm, of anammox bacteria (e.g., Planctomycetes).

Assimilatory nitrate reduction, nitrate => ammonia (module M00531, partly present):
1) Nitrate <=> Nitrite. Nitrite + Acceptor + H2O <=> Nitrate + Reduced acceptor (R00798, EC 1.7.99.-). Catalysed by assimilatory nitrate reductase electron transfer subunit: B446_12765; assimilatory nitrate reductase catalytic subunit: B446_12740.
2) Nitrite => Ammonia. Ammonia + 3 NAD+ + 2 H2O <=> Nitrite + 3 NADH + 3 H+ (R00787, EC 1.7.1.15). Catalysed by nitrite reductase (NADH) large subunit: B446_12770; nitrite reductase (NADH) small subunit: B446_12775.

Further reactions:
Ammonia => L-Glutamine. ATP + L-Glutamate + Ammonia <=> ADP + Orthophosphate + L-Glutamine (R00253, EC 6.3.1.2). Catalysed by glutamine synthetase: B446_08345, B446_11515, B446_11600, B446_11780, B446_31015.
L-Glutamate <=> Ammonia. L-Glutamate + NAD+ + H2O <=> 2-Oxoglutarate + Ammonia + NADH + H+ (R00243, EC 1.4.1.2, 1.4.1.3). Catalysed by glutamate dehydrogenase (NAD(P)+): B446_30915; glutamate dehydrogenase: B446_15585.
L-Glutamate <=> Ammonia. L-Glutamate + NADP+ + H2O <=> 2-Oxoglutarate + Ammonia + NADPH + H+ (R00248, EC 1.4.1.13, 1.4.1.3). Catalysed by glutamate dehydrogenase (NAD(P)+): B446_30915; glutamate synthase (NADPH) large chain: B446_10620; glutamate synthase (NADPH) small chain: B446_10305, gltD (B446_10615).
L-Glutamine => L-Glutamate. 2 L-Glutamate + NADP+ <=> L-Glutamine + 2-Oxoglutarate + NADPH + H+ (R00114, EC 1.4.1.13). Catalysed by glutamate synthase (NADPH) large chain: B446_10620; glutamate synthase (NADPH) small chain: B446_10305, gltD.
CO2 => HCO3-. HCO3- + H+ <=> CO2 + H2O (R10092, EC 4.2.1.1). Catalysed by carbonic anhydrase: B446_10975, B446_20430, B446_28375.
2-Nitropropane => Nitrite. Ethylnitronate + Oxygen + Reduced FMN <=> Acetaldehyde + Nitrite + FMN + H2O (R00025, EC 1.13.12.16). Catalysed by nitronate monooxygenase: B446_13195.
